Pyridoxal 5'-phosphate salvage in Kwoniella mangroviensis CBS 10435

Class: Cofactor metabolism. Proteins placed by automatic annotation (unreviewed entries).

Other members. Genes: L486_04211 (A0A1B9IRL2)
